Organism: Sinorhizobium terangae. Proteins placed by automatic annotation (unreviewed entries).

Sub-pathway: (R)-pantoate from 3-methyl-2-oxobutanoate
Step 1 of 2: 3-methyl-2-oxobutanoate hydroxymethyltransferase (EC 2.1.2.11). Genes: panB (GHK62_05645, A0A6N7LAN8)
  (6R)-5,10-methylene-5,6,7,8-tetrahydrofolate + 3-methyl-2-oxobutanoate + H2O = 2-dehydropantoate + (6S)-5,6,7,8-tetrahydrofolate [RHEA:11824]
Step 2 of 2: 2-dehydropantoate 2-reductase (EC 1.1.1.169). Genes: GHK62_23355 (A0A6N7LI78)
  (R)-pantoate + NADP(+) = 2-dehydropantoate + NADPH + H(+) [RHEA:16233]

Sub-pathway: beta-alanine from L-aspartate
Step 1 of 1: aspartate 1-decarboxylase (EC 4.1.1.11). Genes: panD (GHK62_31865, A0A6N7LSP7)
  L-aspartate + H(+) = beta-alanine + CO2 [RHEA:19497]

Sub-pathway: (R)-pantothenate from (R)-pantoate and beta-alanine
Step 1 of 1: pantoate--beta-alanine ligase (AMP-forming) (EC 6.3.2.1). Genes: panC (GHK62_05650, A0A6N7LAE8)
  (R)-pantoate + beta-alanine + ATP = (R)-pantothenate + AMP + diphosphate + H(+) [RHEA:10912]

Pathway: (R)-pantothenate biosynthesis (cofactor biosynthesis) in Sinorhizobium terangae.
